A KEGG organism pathway
Organism: Klebsiella sp. CTHL.F3a (Prokaryotes > Bacteria > Enterobacteria > Klebsiella)
The steps and any description are KEGG's general ones. This genome's genes are matched to them by orthology.

Genes
* fadD (K7H21_10935): long-chain-fatty-acid--CoA ligase FadD [K01897; EC 6.2.1.3]
* nudC (K7H21_26480): NAD(+) diphosphatase [K03426; EC 3.6.1.22]
* icd (K7H21_16695): NADP-dependent isocitrate dehydrogenase [K00031; EC 1.1.1.42]
* K7H21_08335: catalase [K03781; EC 1.11.1.6]
* katE (K7H21_16300): catalase HPII [K03781; EC 1.11.1.6]
* sodC (K7H21_12445): superoxide dismutase [Cu-Zn] SodC2 [K04565; EC 1.15.1.1]
* sodB (K7H21_12400): superoxide dismutase [Fe] [K04564; EC 1.15.1.1]
* sodA (K7H21_27370): superoxide dismutase [Mn] [K04564; EC 1.15.1.1]

Name of this pathway: Peroxisome - Klebsiella sp. CTHL.F3a
KEGG pathway klc04146
Class: Cellular Processes > Transport and catabolism
